Secondary metabolism > terpenoids > isoprenyl diphosphate biosynthesis > farnesyl diphosphate synthase
Lotus japonicus, MapMan bin assignment (MapMan store resource 543)

Identifier: 9.1.3.2
Parent bin: Secondary metabolism > terpenoids > isoprenyl diphosphate biosynthesis

Genes assigned to this bin (1):
- lotjagi6g1v0281600
